Protein modification > cysteine disulfide formation > endoplasmic reticulum
Chenopodium quinoa, MapMan bin assignment (MapMan store resource 546)

Identifier: 18.12.1
Parent bin: Protein modification > cysteine disulfide formation
Child terms with annotated genes: Protein modification > cysteine disulfide formation > endoplasmic reticulum > thiol-disulfide oxidoreductase (ERO) (2); Protein modification > cysteine disulfide formation > endoplasmic reticulum > protein disulfide isomerase (PDI-M) (2); Protein modification > cysteine disulfide formation > endoplasmic reticulum > protein disulfide isomerase (PDI-B) (2); Protein modification > cysteine disulfide formation > endoplasmic reticulum > protein disulfide isomerase (PDI-L) (10); Protein modification > cysteine disulfide formation > endoplasmic reticulum > protein disulfide isomerase (PDI-A) (3); Protein modification > cysteine disulfide formation > endoplasmic reticulum > protein disulfide isomerase (PDI-S) (2)

Protein modification > cysteine disulfide formation > endoplasmic reticulum > thiol-disulfide oxidoreductase (ERO) (2):
- aur62013963-ra
- aur62019652-ra

Protein modification > cysteine disulfide formation > endoplasmic reticulum > protein disulfide isomerase (PDI-M) (2):
- aur62017578-ra
- aur62015115-ra

Protein modification > cysteine disulfide formation > endoplasmic reticulum > protein disulfide isomerase (PDI-B) (2):
aur62004637-ra, aur62022699-ra

Protein modification > cysteine disulfide formation > endoplasmic reticulum > protein disulfide isomerase (PDI-L) (10):
- aur62019063-ra
- aur62000545-ra
- aur62039637-ra
- aur62016471-ra
- aur62041046-ra
- aur62014323-ra
- aur62037662-ra
- aur62024981-ra
- aur62006896-ra
- aur62011643-ra

Protein modification > cysteine disulfide formation > endoplasmic reticulum > protein disulfide isomerase (PDI-A) (3):
aur62005272-ra, aur62006524-ra, aur62000684-ra

Protein modification > cysteine disulfide formation > endoplasmic reticulum > protein disulfide isomerase (PDI-S) (2):
- aur62000684-ra
- aur62005272-ra
